Mycolic acid biosynthesis - Shewanella livingstonensis
KEGG pathway slj00074
Organism: Shewanella livingstonensis (Prokaryotes > Bacteria > other Gammaproteobacteria > Shewanella)
Derived from the reference map by orthology, which does not show that the pathway is active here.
Class: Metabolism > Lipid metabolism

Reactions:
  Malonyl-CoA + Acyl-carrier protein => Malonyl-[acyl-carrier protein]. Malonyl-CoA + Acyl-carrier protein <=> CoA + Malonyl-[acyl-carrier protein] (R01626, EC 2.3.1.39). Catalysed by [acyl-carrier-protein] S-malonyltransferase: fabD (EGC82_13790).
  Apo-[acyl-carrier protein] => Acyl-carrier protein. CoA + Apo-[acyl-carrier protein] <=> Adenosine 3',5'-bisphosphate + Acyl-carrier protein (R01625, EC 2.7.8.7). Catalysed by holo-[acyl-carrier protein] synthase: EGC82_16805.

Other genes on the map:
  EGC82_13780: acyl carrier protein [K02078]
  EGC82_20715: acyl carrier protein [K02078]
  EGC82_20720: acyl carrier protein [K02078]
